Organism: Mimulus guttatus
Source: MguttatusCyc enzyme list, placed on PMN pathways by enzyme name (computationally predicted pathway/genome database)

Reaction steps:
1. 4-aminobutanoate + pyruvate => succinate semialdehyde + L-alanine (EC 2.6.1.96)
   enzyme: gamma aminobutyrate transaminase, encoded by Migut.M00096
2. succinate semialdehyde + H2O + NAD+ => succinate + NADH + 2 H+ (EC 1.2.1.24)
   enzyme: succinate semialdehyde dehydrogenase (NAD+), encoded by Migut.M01503, Migut.D00779

Genes (3): Migut.M00096, Migut.M01503, Migut.D00779

Pathway name: 4-aminobutanoate degradation IV

Identifier: PWY-6473
Synonyms: GABA metabolism during fruit ripening; 4-aminobutyrate degradation IV; 4-aminobutanoic acid degradation IV
Pathway class: 4-Aminobutanoate Degradation
Evidence in the reference record: computational

Summary (from the reference record of this pathway):
General background: 4-aminobutyrate (syn. γ-aminobutyrate - GABA), a non-protein amino acid represents an important component of the free amino acid pool in plants [PMID 10529826]. It has been demonstrated that GABA is involved in many physiological incidents in plants such as stress protection, contribution to C:N balance, regulation of cytosolic pH, defense against pathogens, and a role of osmoregulation in the cell (for comprehensive review see [PMID 15003233]. In addition a new role has been attributed to GABA, the role of a signaling compound involved in plant glutamate regulation [PMID 14624837] [PMID 15003233]. About the pathway: The degradation of γ:-aminobutyrate (also referred to as GABA shunt) comprises basically three enzymatic steps, a decarboyxlation step from glutamate (compare L-glutamate degradation IV), a transamination step that converts GABA into succinic semialdehyde followed by a dehydrogenase that forms succinate. Succinate than may enter the TCA cycle II (plants and fungi) which is a central component of carbohydrate metabolism. The following enzyme, succinic semialdehyde dehydrogenase (SSADH) can catalyze the turnover of the semialdehyde to succinate either using NAD or NADP as cofactors. So far only the NAD-dependent succinic semialdehyde dehydrogenase has been identified and characterized in <Arabidopsis thaliana [PMID 12740438] [PMID 10517851]. Arabiodpsis mutants deficient in SSADH are characterized by the accumulation of reactive oxygen intermediates (ROI) that causes necrotic lesions and dwarfism. Moreover these plants accumulate γ-hydroxybutyrate a side product which may be the reason for observed aberrant phenotypes indicating a possible relationship between GABA shunt and the occurrence of ROI [PMID 15642352]. About This Pathway 4-aminobutanoate is a neurotransmitter inhibitor and is known to lower the blood pressure in humans [PMID 12627188]. The foods containing 4-aminobutanoate or GABA receives a lot of attention due to their known human health benefits. Wheat germ, wine and chocolate are some of the food products containing 4-aminobutanoate. Several plants synthesize GABA under stress conditions such as anaerobic conditions, low pH, low or high temperatures, darkness, and mechanical manipulation. GABA in plants provides protection against oxidative stress, and is also involved in pollen growth and development. Solanum lycopersicum plants have relatively higher levels of GABA [PMID 17955994], the molecular mechanism underlying GABA accumulation and catabolism is only now being revealed with several enzymes in this pathways being cloned and characterized [PMID 18713763]. It is currently assumed that the main GABA transaminase in plants utilizes pyruvate rather than 2-ketoglutarate. In Arabidopsis thaliana, only the AT3G22200-LER gene, which encodes a pyruvate-dependent transminase (GABA-TP), have been isolated. In an in vitro study, recombinant Arabidopsis GABA-TP used pyruvate and glyoxylate but not 2;-ketoglutarate as an amine acceptor. The GABA contents in flowers of an Arabidopsis GABA-TP-disrupted mutant were 100-fold higher than those measured in wild-type plants [PMID 12859897]. Transaminase activity has also been studied in soybean seeds, rice roots, tobacco leaves, radish mature leaves, tomato leaves and potato tubers, and in all of these cases, pyruvate-dependent activities were 1.2-19 times higher than 2-ketoglutarate-dependent activities [PMID 16658005, 16663565]. The dehydrogenases studied from plants so far appear to prefer NAD [PMID 18713763].
